AGORA2 Bacteroides fragilis BOB25: Vitamin B2 metabolism
Organism: Bacteroides fragilis BOB25
12 reactions and 14 genes.

reaction | equation | compartment | EC | gene rule | PMID
DB4PS: 3,4-Dihydroxy-2-butanone-4-phosphate synthase | D-ribulose 5-phosphate(2-) → 3,4-dihydroxy-2-butanone 4-phosphate + Formate + H+ | cytosol | 4.1.99.12 | Bacteroides_fragilis_BOB25__.RAST.CDS.462 and (Bacteroides_fragilis_BOB25__.RAST.CDS.462 or Bacteroides_fragilis_BOB25__.RAST.CDS.1055) | -
RBFSa: riboflavin synthase | 4-(1-D-Ribitylamino)-5-aminouracil + 3,4-dihydroxy-2-butanone 4-phosphate → 6,7-Dimethyl-8-(1-D-ribityl)lumazine + 2 H2O + phosphate | cytosol | 2.5.1.9 | Bacteroides_fragilis_BOB25__.RAST.CDS.870 | -
RBFSb: riboflavin synthase | 2 6,7-Dimethyl-8-(1-D-ribityl)lumazine → 4-(1-D-Ribitylamino)-5-aminouracil + Riboflavin | cytosol | 2.5.1.9 | Bacteroides_fragilis_BOB25__.RAST.CDS.2685 | -
RBFK: Riboflavin Kinase | ATP + Riboflavin → ADP + FMN + H+ | cytosol | 2.7.1.26 | Bacteroides_fragilis_BOB25__.RAST.CDS.4332 and Bacteroides_fragilis_BOB25__.RAST.CDS.4332 | -
FMNAT: FMN Adenylyltransferase | ATP + FMN + H+ → FAD + Diphosphate | cytosol | 2.7.7.2 | Bacteroides_fragilis_BOB25__.RAST.CDS.4332 and Bacteroides_fragilis_BOB25__.RAST.CDS.4332 | -
FERO: Ferroxidase | 4 Fe2+ + 4 H+ + O2 → 4 Fe3+ + 2 H2O | cytosol | 1.16.3.1 | Bacteroides_fragilis_BOB25__.RAST.CDS.1238 | -
GTPCII: GTP cyclohydrolase II | GTP + 3 H2O → 2,5-Diamino-6-hydroxy-4-(5-phosphoribosylamino)-pyrimidine + Formate + 2 H+ + Diphosphate | cytosol | 3.5.4.25 | Bacteroides_fragilis_BOB25__.RAST.CDS.462 | -
DHPPDA: diaminohydroxyphosphoribosylaminopyrimidine deaminase | 2,5-Diamino-6-hydroxy-4-(5-phosphoribosylamino)-pyrimidine + H2O + H+ → 5-Amino-6-(5-phosphoribosylamino)uracil + Ammonium | cytosol | 3.5.4.26 | Bacteroides_fragilis_BOB25__.RAST.CDS.385 and (Bacteroides_fragilis_BOB25__.RAST.CDS.1948 or Bacteroides_fragilis_BOB25__.RAST.CDS.385) | -
APRAUR: 5-amino-6-(5-phosphoribosylamino)uracil reductase | 5-Amino-6-(5-phosphoribosylamino)uracil + H+ + NADPH → 5-Amino-6-(5-phosphoribitylamino)uracil + NADP+ | cytosol | 1.1.1.193 | Bacteroides_fragilis_BOB25__.RAST.CDS.1948 or Bacteroides_fragilis_BOB25__.RAST.CDS.385 | -
PMDPHT: pyrimidine phosphatase | 5-Amino-6-(5-phosphoribitylamino)uracil + H2O → 4-(1-D-Ribitylamino)-5-aminouracil + phosphate | cytosol | 3.1.3.- | - | -
GTPDPK: GTP diphosphokinase | ATP + GTP → AMP + Guanosine 3-diphosphate 5-triphosphate + H+ | cytosol | 2.7.6.5 | Bacteroides_fragilis_BOB25__.RAST.CDS.2027 or Bacteroides_fragilis_BOB25__.RAST.CDS.687 | -
NTD5_a: 5-Nucleotidase (dTMP) | H2O + NMN → phosphate + N-Ribosylnicotinamide | cytosol | 3.1.3.35, 3.1.3.5, 3.1.3.89 | Bacteroides_fragilis_BOB25__.RAST.CDS.429 or Bacteroides_fragilis_BOB25__.RAST.CDS.430 or Bacteroides_fragilis_BOB25__.RAST.CDS.1660 or Bacteroides_fragilis_BOB25__.RAST.CDS.2743 | -